# Predicted complex INPPL1-RTL10
Organism: Homo sapiens
Complex Portal accession: CPX-20714

Components:
INPPL1 (Phosphatidylinositol 3,4,5-trisphosphate 5-phosphatase 2, UniProt O15357)
RTL10 (Protein Bop, UniProt Q7L3V2)

hu.MAP: huMAP3_01140.1
Evidence: machine learning method evidence used in automatic assertion (ECO:0008004)